Sesquiterpenoid and triterpenoid biosynthesis in Dickeya zeae (strain Ech1591)
Subsystem of Path2Models BMID000000140652, a genome-scale metabolic model of Dickeya zeae (strain Ech1591). It holds 1 reaction.
The model assigns no subsystems; reactions are grouped by the KEGG pathway of their KEGG reaction, so a group may be only a fragment of its pathway. Arrows are two-way because the pipeline did not curate directions.

1. 2-trans,6-trans-farnesol:NADP+ 1-oxidoreductase (MNXR7098_i), EC 1.1.1.216
   H(+) + (2E,6E)-farnesal + NADPH <=> (2E,6E)-farnesol + NADP(+)  (intracellular)
   KEGG R03264